A KEGG organism pathway
Organism: Kwoniella pini (Eukaryotes > Fungi > Basidiomycetes > Tremellomycetes)
Genes are placed on KEGG's reference pathway by orthology. The organism may not use every step.

Reaction sequence 1 (genes listed for only part of it)
(1) Dolichyl phosphate => N-Acetyl-D-glucosaminyldiphosphodolichol. UDP-N-acetyl-alpha-D-glucosamine + Dolichyl phosphate <=> UMP + N-Acetyl-D-glucosaminyldiphosphodolichol (R05969, EC 2.7.8.15). Catalysed by UDP-N-acetylglucosamine--dolichyl-phosphate N-acetylglucosaminephosphotransferase: I206_100763 (30168933).
(2) N-Acetyl-D-glucosaminyldiphosphodolichol => N,N'-Chitobiosyldiphosphodolichol. UDP-N-acetyl-D-glucosamine + N-Acetyl-D-glucosaminyldiphosphodolichol <=> UDP + N,N'-Chitobiosyldiphosphodolichol (R05970, EC 2.4.1.141). Catalysed by beta-1,4-N-acetylglucosaminyltransferase: I206_103105 (30170260); beta-1,4-N-acetylglucosaminyltransferase: I206_105791 (30172980).
(3) N,N'-Chitobiosyldiphosphodolichol => (GlcNAc)2 (Man)1 (PP-Dol)1. GDP-D-mannose + N,N'-Chitobiosyldiphosphodolichol <=> GDP + G00003 (R05972, EC 2.4.1.142). Catalysed by beta-1,4-mannosyltransferase: I206_105721 (30171745).
(4) (GlcNAc)2 (Man)1 (PP-Dol)1 => (GlcNAc)2 (Man)2 (PP-Dol)1. GDP-D-mannose + G00003 <=> GDP + G00004 (R05973, EC 2.4.1.132). Catalysed by alpha-1,3/alpha-1,6-mannosyltransferase: I206_101768 (30174630).
(5) (GlcNAc)2 (Man)2 (PP-Dol)1 => (GlcNAc)2 (Man)3 (PP-Dol)1. GDP-D-mannose + G00004 <=> GDP + G00005 (R06238, EC 2.4.1.257). Catalysed by alpha-1,3/alpha-1,6-mannosyltransferase: I206_101768.
(6) (GlcNAc)2 (Man)3 (PP-Dol)1 => (GlcNAc)2 (Man)4 (PP-Dol)1. G00005 + GDP-D-mannose <=> G10526 + GDP (R06127, EC 2.4.1.131). Catalysed by alpha-1,2-mannosyltransferase: I206_101836 (30175443).
(7) (GlcNAc)2 (Man)4 (PP-Dol)1 => (GlcNAc)2 (Man)5 (PP-Dol)1. G10526 + GDP-D-mannose <=> G00006 + GDP (R06128, EC 2.4.1.131). Catalysed by alpha-1,2-mannosyltransferase: I206_101836.
(8) (GlcNAc)2 (Man)5 (PP-Dol)1 => (GlcNAc)2 (Man)6 (PP-Dol)1. Dolichyl phosphate D-mannose + G00006 <=> Dolichyl phosphate + G10595 (R06258, EC 2.4.1.258). Catalysed by alpha-1,3-mannosyltransferase: I206_103946 (30172850).
(9) (GlcNAc)2 (Man)6 (PP-Dol)1 => (GlcNAc)2 (Man)7 (PP-Dol)1. Dolichyl phosphate D-mannose + G10595 <=> Dolichyl phosphate + G10596 (R06259, EC 2.4.1.259). Catalysed by alpha-1,2-mannosyltransferase: I206_106901 (30173923).
(10) (GlcNAc)2 (Man)7 (PP-Dol)1 => (GlcNAc)2 (Man)8 (PP-Dol)1. Dolichyl phosphate D-mannose + G10596 <=> Dolichyl phosphate + G10597 (R06260, EC 2.4.1.260). Catalysed by alpha-1,6-mannosyltransferase: I206_100179 (30169516).
(11) (GlcNAc)2 (Man)8 (PP-Dol)1 => (GlcNAc)2 (Man)9 (PP-Dol)1. Dolichyl phosphate D-mannose + G10597 <=> Dolichyl phosphate + G00007 (R06261, EC 2.4.1.261). Catalysed by alpha-1,2-mannosyltransferase: I206_106901.
(12) From the substrate of step 1: Dolichyl phosphate => Dolichyl beta-D-glucosyl phosphate. Reaction R01005. No gene is listed for this step.
(13) Dolichyl beta-D-glucosyl phosphate + (GlcNAc)2 (Man)9 (PP-Dol)1 => (Glc)1 (GlcNAc)2 (Man)9 (PP-Dol)1. Reaction R06262. No gene is listed for this step.
(14) (Glc)1 (GlcNAc)2 (Man)9 (PP-Dol)1 => (Glc)2 (GlcNAc)2 (Man)9 (PP-Dol)1. Reaction R06263. No gene is listed for this step.
(15) (Glc)2 (GlcNAc)2 (Man)9 (PP-Dol)1 => (Glc)3 (GlcNAc)2 (Man)9 (PP-Dol)1. Reaction R06264. No gene is listed for this step.

Reaction sequence 2 (genes listed for only part of it)
(1) (Glc)3 (GlcNAc)2 (Man)9 (Asn)1 => (Glc)2 (GlcNAc)2 (Man)9 (Asn)1. Reaction R05979. No gene is listed for this step.
(2) (Glc)2 (GlcNAc)2 (Man)9 (Asn)1 => (Glc)1 (GlcNAc)2 (Man)9 (Asn)1. H2O + G00171 <=> D-Glucose + G00010 (R05980, EC 3.2.1.207). Catalysed by mannosyl-oligosaccharide alpha-1,3-glucosidase: I206_103113 (30170252).
(3) (Glc)1 (GlcNAc)2 (Man)9 (Asn)1 => (GlcNAc)2 (Man)9 (Asn)1. H2O + G00010 <=> D-Glucose + G00011 (R05981, EC 3.2.1.207). Catalysed by mannosyl-oligosaccharide alpha-1,3-glucosidase: I206_103113.
(4) (GlcNAc)2 (Man)9 (Asn)1 => (GlcNAc)2 (Man)8 (Asn)1. H2O + G00011 <=> D-Mannose + G10694 (R06722, EC 3.2.1.209). Catalysed by endoplasmic reticulum Man9GlcNAc2 1,2-alpha-mannosidase: I206_105674 (30171793).
(5) (GlcNAc)2 (Man)8 (Asn)1 => (GlcNAc)2 (Man)5 (Asn)1. G10694 + 3 H2O <=> G00012 + 3 D-Mannose (R12479, EC 3.2.1.113). Catalysed by mannosyl-oligosaccharide alpha-1,2-mannosidase: I206_103037 (30170327).

Further reactions
- (GlcNAc)4 (Man)3 (Asn)1 => (GlcNAc)5 (Man)3 (Asn)1. UDP-N-acetyl-D-glucosamine + G00015 <=> UDP + G00019 (R05986, EC 2.4.1.144). Catalysed by beta-1,4-mannosyl-glycoprotein beta-1,4-N-acetylglucosaminyltransferase: I206_105385 (30172077).
- (Glc)3 (GlcNAc)2 (Man)9 (PP-Dol)1 + Protein asparagine => Dolichyl diphosphate + (Glc)3 (GlcNAc)2 (Man)9 (Asn)1. Protein asparagine + G00008 <=> Dolichyl diphosphate + G00009 (R05976, EC 2.4.99.18). Catalysed by dolichyl-diphosphooligosaccharide---protein glycosyltransferase: I206_106170 (30173364); dolichyl-diphosphooligosaccharide---protein glycosyltransferase subunit 1 (ribophorin I): I206_101902 (96955710); dolichyl-diphosphooligosaccharide---protein glycosyltransferase subunit 2 (ribophorin II): I206_100330 (30169364); dolichyl-diphosphooligosaccharide---protein glycosyltransferase subunit DAD1/OST2: I206_101191 (30168501); dolichyl-diphosphooligosaccharide---protein glycosyltransferase subunit 3/6: I206_103101 (30170264); dolichyl-diphosphooligosaccharide---protein glycosyltransferase subunit DDOST/WBP1: I206_100653 (30169041).
- GDP-mannose + Dolichyl phosphate => Dolichyl phosphate D-mannose. GDP-mannose + Dolichyl phosphate <=> GDP + Dolichyl phosphate D-mannose (R01009, EC 2.4.1.83). Catalysed by dolichol-phosphate mannosyltransferase: I206_103438 (30169928); dolichol phosphate-mannose biosynthesis regulatory protein: I206_101830 (30175449); dolichol-phosphate mannosyltransferase subunit 3: I206_101143 (30168552).
- Dolichyl diphosphate => Dolichyl phosphate. Dolichyl diphosphate + H2O <=> Dolichyl phosphate + Orthophosphate (R01004, EC 3.6.1.43). Catalysed by dolichyldiphosphatase: I206_102317 (30176056).

Interactions and regulation (reference wiring, genes placed by orthology)
- I206_105674 is linked to I206_103037 (relation type not given).

The pathway described above: N-Glycan biosynthesis - Kwoniella pini
KEGG pathway kpin00510
Class: Metabolism > Glycan biosynthesis and metabolism

N-glycans or asparagine-linked glycans are major constituents of glycoproteins in eukaryotes. N-glycans are covalently attached to asparagine with the consensus sequence of Asn-X-Ser/Thr by an N-glycosidic bond, GlcNAc b1- Asn. Biosynthesis of N-glycans begins on the cytoplasmic face of the ER membrane with the transferase reaction of UDP-GlcNAc and the lipid-like precursor P-Dol (dolichol phosphate) to generate GlcNAc a1- PP-Dol. After sequential addition of monosaccharides by ALG glycosyltransferases, the N-glycan precursor is attached by the OST (oligosaccharyltransferase) complex to the polypeptide chain that is being synthesized and translocated through the ER membrane. The protein-bound N-glycan precursor is subsequently trimmed, extended, and modified in the ER and Golgi by a complex series of reactions catalyzed by membrane-bound glycosidases and glycosyltransferases. N-glycans thus synthesized are classified into three types: high-mannose type, complex type, and hybrid type. Defects in N-glycan biosynthesis lead to a variety of human diseases known as congenital disorders of glycosylation.

Modules complete in this genome
- N-glycosylation by oligosaccharyltransferase (M00072)
